Cell wall polysaccharide biosynthesis in Kibdelosporangium phytohabitans

Class: Cell wall biogenesis. Proteins placed by automatic annotation (unreviewed entries).

Other members. Genes: AOZ06_00955 (A0A0N7F2F5)
